Biosynthesis of type II polyketide products in Kroppenstedtia pulmonis
Subsystem of 1380685.3 (emmamglass/ProbioticsAndWomensHealth), a genome-scale metabolic model of Kroppenstedtia pulmonis. It holds 5 reactions and 3 genes.
The model file names no subsystems; reactions are grouped by the subsystem or pathway that their identifiers have in BiGG, VMH, KEGG or MetaCyc, so a group may be only a fragment of its pathway.
The model names genes by KEGG entries, such as stre:GZL_08371. These are probably homologs, not this organism's own genes.

reaction | equation | compartment | EC | gene rule | PMID
rxn16156_c: R09307 | (S)-Hemiketal => (S)-4-(3'-acetyl-5'-hydroxy-4'-oxo-1',4'-dihydronapthalen-2'-yl)-3-hydroxybutanoate | cytosol | - | stre:GZL_08371 | -
rxn16157_c: R09308 | (S)-Hemiketal => H2O + (S)-DNPA | cytosol | 4.2.1.- | stre:GZL_08371 | -
rxn04527_c: rxn04527 | (S)-DNPA + 2 H+ <=> 5-Deoxodihydrokalafungin | cytosol | - | cai:Caci_6496 | -
rxn16184_c: R09343 | 2,3-Dehydro-UWM6 => Dehydrorabelomycin + 4 H+ | cytosol | - | tfu:Tfu_1216 | -
rxn16182_c: R09341 | (3R,4aR,12bR)-3,4a,7,8-tetrahydroxy-3-methyl-2,4,5,12b-tetrahydrotetraphene-1,6-dione => Rabelomycin + 5 H+ | cytosol | - | tfu:Tfu_1216 | -